Organism: Aspergillus flavus NRRL3357. Proteins placed by automatic annotation (unreviewed entries).

Other members. Genes: F9C07_739 (B8MY20), F9C07_2279870 (A0A7U2MRU8)

Pathway: selenocysteinyl-tRNA(Sec) biosynthesis (aminoacyl-trna biosynthesis) in Aspergillus flavus NRRL3357.
